XMP biosynthesis via de novo pathway in Candidimonas nitroreducens

Class: Purine metabolism. Proteins placed by automatic annotation (unreviewed entries).

Sub-pathway: XMP from IMP
Step 1 of 1: IMP dehydrogenase (EC 1.1.1.205). Genes: guaB (CEY11_02745, A0A225MWS2)
  IMP + NAD(+) + H2O = XMP + NADH + H(+) [RHEA:11708]
